CTP biosynthesis via de novo pathway in Poriferisphaera corsica

Class: Pyrimidine metabolism. Proteins placed by automatic annotation (unreviewed entries).

Sub-pathway: UDP from UMP (UMPK route)
Step 1 of 1: UMP kinase (EC 2.7.4.22). Genes: pyrH_1 (KS4_08520, A0A517YRG0)
  UMP + ATP = UDP + ADP [RHEA:24400]

Sub-pathway: CTP from UDP
Step 2 of 2: CTP synthase (glutamine hydrolyzing) (EC 6.3.4.2). Genes: pyrG (KS4_04350, A0A517YQA0)
  UTP + L-glutamine + ATP + H2O = CTP + L-glutamate + ADP + phosphate + 2 H(+) [RHEA:26426]
